Inositol phosphate metabolism - Sphingomonas taxi
KEGG pathway stax00562
Organism: Sphingomonas taxi (Prokaryotes > Bacteria > Alphaproteobacteria > Sphingomonas)
Projected from a reference pathway through KEGG orthologs, so not all of it need apply to this organism.
Class: Metabolism > Carbohydrate metabolism

Reactions:
* 1D-myo-Inositol 3-phosphate => myo-Inositol. 1D-myo-Inositol 3-phosphate + H2O <=> myo-Inositol + Orthophosphate (R01187, EC 3.1.3.25). Catalysed by myo-inositol-1(or 4)-monophosphatase: MC45_03245, MC45_05060.
* Inositol 1-phosphate => myo-Inositol. Inositol 1-phosphate + H2O <=> myo-Inositol + Orthophosphate (R01185, EC 3.1.3.25). Catalysed by myo-inositol-1(or 4)-monophosphatase: MC45_03245, MC45_05060.
* 3-Oxopropanoate => Acetyl-CoA. 3-Oxopropanoate + CoA + NAD+ <=> Acetyl-CoA + CO2 + NADH + H+ (R00705, EC 1.2.1.18, 1.2.1.27). Catalysed by malonate-semialdehyde dehydrogenase (acetylating) / methylmalonate-semialdehyde dehydrogenase: MC45_12850.
* 3-Oxopropanoate => Acetyl-CoA. 3-Oxopropanoate + CoA + NADP+ <=> Acetyl-CoA + CO2 + NADPH + H+ (R00706, EC 1.2.1.18). Catalysed by malonate-semialdehyde dehydrogenase (acetylating) / methylmalonate-semialdehyde dehydrogenase: MC45_12850.
* Glycerone phosphate => D-Glyceraldehyde 3-phosphate. D-Glyceraldehyde 3-phosphate <=> Glycerone phosphate (R01015, EC 5.3.1.1). Catalysed by triosephosphate isomerase (TIM): MC45_04850.
* 1D-myo-Inositol 3-phosphate => CDP-1L-myo-inositol. CTP + 1D-myo-Inositol 3-phosphate <=> Diphosphate + CDP-1L-myo-inositol (R09669, EC 2.7.7.74). Catalysed by 1L-myo-inositol 1-phosphate cytidylyltransferase: MC45_06680.
* myo-Inositol 4-phosphate => myo-Inositol. myo-Inositol 4-phosphate + H2O <=> myo-Inositol + Orthophosphate (R01186, EC 3.1.3.25). Catalysed by myo-inositol-1(or 4)-monophosphatase: MC45_03245, MC45_05060.
* Phytic acid => Inositol 1,2,3,5,6-pentakisphosphate. Phytic acid + H2O <=> Inositol 1,2,3,5,6-pentakisphosphate + Orthophosphate (R03372, EC 3.1.3.26). Catalysed by 4-phytase / acid phosphatase: MC45_02080, MC45_11915.
* D-Glucose 6-phosphate <=> 1D-myo-Inositol 3-phosphate (R07324, EC 5.5.1.4). Catalysed by myo-inositol-1-phosphate synthase: MC45_06675.

Compounds on the reference map, across all species:
Acetyl-CoA; D-Glucose 6-phosphate; Glycerone phosphate; D-Glyceraldehyde 3-phosphate; myo-Inositol; D-Glucuronate; 3-Oxopropanoate; D-Tagaturonate; 1,2-Diacyl-sn-glycerol; 2,4,6/3,5-Pentahydroxycyclohexanone; Inositol 1-phosphate; 1-Phosphatidyl-D-myo-inositol; Phytic acid; 1D-myo-Inositol 1,4-bisphosphate; 1D-myo-Inositol 1,3,4-trisphosphate; D-myo-Inositol 1,4,5-trisphosphate; 1D-myo-Inositol 1,3,4,5-tetrakisphosphate; 1-Phosphatidyl-1D-myo-inositol 4-phosphate; 1D-myo-Inositol 1,3,4,5,6-pentakisphosphate; myo-Inositol 4-phosphate; D-Bornesitol; L-Bornesitol; 1D-myo-Inositol 3-phosphate; D-myo-Inositol 1,3-bisphosphate; D-myo-Inositol 3,4-bisphosphate; 3D-3,5/4-Trihydroxycyclohexane-1,2-dione; 1D-myo-Inositol 1,3,4,6-tetrakisphosphate; 1D-myo-Inositol 3,4,5,6-tetrakisphosphate; 1-Phosphatidyl-1D-myo-inositol 3-phosphate; D-myo-Inositol 1,2,4,5,6-pentakisphosphate; Inositol 1,2,3,5,6-pentakisphosphate; 1-Phosphatidyl-D-myo-inositol 4,5-bisphosphate; Phosphatidylinositol-3,4,5-trisphosphate; scyllo-Inositol; 2-Deoxy-5-keto-D-gluconic acid; 2-Deoxy-5-keto-D-gluconic acid 6-phosphate; 1-Diphosinositol pentakisphosphate; 5-PP-InsP5; 1-Phosphatidyl-1D-myo-inositol 3,4-bisphosphate; 1D-myo-Inositol 1,4,5,6-tetrakisphosphate; 1-Phosphatidyl-1D-myo-inositol 3,5-bisphosphate; 1-Phosphatidyl-1D-myo-inositol 5-phosphate; 5-Deoxy-D-glucuronate; CDP-1L-myo-inositol; Bis(1L-myo-inositol)-3,1'-phosphate 1-phosphate; 1D-chiro-Inositol; 1-Keto-D-chiro-inositol; 1D-myo-Inositol 1,5-bis(diphosphate) 2,3,4,6-tetrakisphosphate; 3-Dehydro-scyllo-inosose; 5-Dehydro-L-gluconate

Related pathways:
* Glycolysis / Gluconeogenesis; Citrate cycle (TCA cycle); Pentose and glucuronate interconversions; Glycerophospholipid metabolism
